One subsystem of AGORA2 Lactobacillus animalis ERR2221125, a genome-scale metabolic model of Lactobacillus animalis ERR2221125, version 2.01: 16 reactions and 14 genes.
Reactions are grouped by the subsystem they have in other AGORA2 strains.

1. Deoxyribokinase, EC 2.7.1.15
   ATP + 2-deoxy-D-ribose → 2-deoxy-D-ribose 5-phosphate(2-) + ADP + H+  (cytoplasm)
   Genes: ERR2221125.contigs.RAST.CDS.1961 or ERR2221125.contigs.RAST.CDS.2076

2. 2-Deoxy-D-ribose-5-phosphate acetaldehyde-lyase, EC 4.1.2.4
   2-deoxy-D-ribose 5-phosphate(2-) ⇌ Acetaldehyde + Glyceraldehyde 3-phosphate  (cytoplasm)
   Genes: ERR2221125.contigs.RAST.CDS.591

3. 2-Deoxy-D-Ribose 1-Phosphate 1, 5-Phosphomutase Ec:5.4.2.7
   2-Deoxy-D-ribose 1-phosphate ⇌ 2-deoxy-D-ribose 5-phosphate(2-)  (cytoplasm)
   Genes: ERR2221125.contigs.RAST.CDS.592

4. beta-D-Glucose-6-phosphateNADP+ 1-oxoreductase, EC 1.1.1.49
   beta-D-glucose 6-phosphate + NADP+ ⇌ 6-phospho-D-glucono-1,5-lactone + H+ + NADPH  (cytoplasm)
   Genes: ERR2221125.contigs.RAST.CDS.1019

5. 6-Phosphogluconolactonase, EC 3.1.1.31
   6-phospho-D-glucono-1,5-lactone + H2O → 6-Phospho-D-gluconate + H+  (cytoplasm)
   Genes: ERR2221125.contigs.RAST.CDS.1819

6. Phosphogluconate Dehydrogenase, EC 1.1.1.351, 1.1.1.44
   6-Phospho-D-gluconate + NADP+ → CO2 + NADPH + D-ribulose 5-phosphate(2-)  (cytoplasm)
   Genes: ERR2221125.contigs.RAST.CDS.1610

7. Ribulose 5-Phosphate 3-Epimerase, EC 5.1.3.1
   D-ribulose 5-phosphate(2-) ⇌ D-xylulose 5-phosphate(2-)  (cytoplasm)
   Genes: ERR2221125.contigs.RAST.CDS.708

8. D-Xylulose 5-phosphate D-glyceraldehyde-3-phosphate-lyase, EC 4.1.2.22
   phosphate + D-xylulose 5-phosphate(2-) → Acetyl phosphate + Glyceraldehyde 3-phosphate + H2O  (cytoplasm)
   Genes: ERR2221125.contigs.RAST.CDS.544

9. Ribose-5-Phosphate Isomerase, EC 5.3.1.6
   alpha-D-Ribose 5-phosphate ⇌ D-ribulose 5-phosphate(2-)  (cytoplasm)
   Genes: ERR2221125.contigs.RAST.CDS.1519

10. phosphogluconate dehydrogenase, NAD-dependent
   6-Phospho-D-gluconate + NAD+ → CO2 + NADH + D-ribulose 5-phosphate(2-)  (cytoplasm)
   Genes: ERR2221125.contigs.RAST.CDS.1610

11. glucose 6-phosphate dehydrogenase
   D-Glucose 6-phosphate + NADP+ → 6-phospho-D-glucono-1,5-lactone + H+ + NADPH  (cytoplasm)
   Genes: ERR2221125.contigs.RAST.CDS.1019

12. ATPSedoheptulose 7-phosphate 1-phosphotransferase, EC 2.7.1.11
   ATP + Sedoheptulose 7-phosphate → ADP + H+ + Sedoheptulose 1,7-bisphosphate  (cytoplasm)
   Genes: ERR2221125.contigs.RAST.CDS.1363

13. Sedoheptulose 1,7-bisphosphate D-glyceraldehyde-3-phosphate-lyase, EC 4.1.2.13
   Sedoheptulose 1,7-bisphosphate ⇌ Dihydroxyacetone phosphate + D-Erythrose 4-phosphate  (cytoplasm)
   Genes: ERR2221125.contigs.RAST.CDS.887

14. Phosphopentomutase, EC 5.4.2.-, 5.4.2.2, 5.4.2.7
   alpha-D-Ribose 1-phosphate ⇌ alpha-D-Ribose 5-phosphate  (cytoplasm)
   Genes: ERR2221125.contigs.RAST.CDS.592

15. Phosphoribosylpyrophosphate Synthetase, EC 2.7.6.1
   ATP + alpha-D-Ribose 5-phosphate ⇌ AMP + H+ + 5-Phospho-alpha-D-ribose 1-diphosphate  (cytoplasm)
   Genes: ERR2221125.contigs.RAST.CDS.2039 or ERR2221125.contigs.RAST.CDS.1723

16. Ribokinase, EC 2.7.1.15
   ATP + D-ribose → ADP + H+ + alpha-D-Ribose 5-phosphate  (cytoplasm)
   Genes: ERR2221125.contigs.RAST.CDS.1961 or ERR2221125.contigs.RAST.CDS.2076

Genes: ERR2221125.contigs.RAST.CDS.1961, ERR2221125.contigs.RAST.CDS.2076, ERR2221125.contigs.RAST.CDS.591, ERR2221125.contigs.RAST.CDS.887, ERR2221125.contigs.RAST.CDS.1019, ERR2221125.contigs.RAST.CDS.1610, ERR2221125.contigs.RAST.CDS.1363, ERR2221125.contigs.RAST.CDS.1819, ERR2221125.contigs.RAST.CDS.592, ERR2221125.contigs.RAST.CDS.2039, ERR2221125.contigs.RAST.CDS.1723, ERR2221125.contigs.RAST.CDS.708, ERR2221125.contigs.RAST.CDS.1519, ERR2221125.contigs.RAST.CDS.544

Subsystem: Pentose phosphate pathway